Organism: Peribacillus cavernae. Proteins placed by automatic annotation (unreviewed entries).

Sub-pathway: isopentenyl diphosphate from 1-deoxy-D-xylulose 5-phosphate
Step 1 of 6: 1-deoxy-D-xylulose-5-phosphate reductoisomerase (EC 1.1.1.267). Genes: dxr (ELQ35_09065, A0A3S0U440)
  2-C-methyl-D-erythritol 4-phosphate + NADP(+) = 1-deoxy-D-xylulose 5-phosphate + NADPH + H(+) [RHEA:13717]
Step 2 of 6: 2-C-methyl-D-erythritol 4-phosphate cytidylyltransferase (EC 2.7.7.60). Genes: ispD (ELQ35_16205, A0A433HGC0)
  2-C-methyl-D-erythritol 4-phosphate + CTP + H(+) = 4-CDP-2-C-methyl-D-erythritol + diphosphate [RHEA:13429]
Step 3 of 6: 4-(cytidine 5'-diphospho)-2-C-methyl-D-erythritol kinase (EC 2.7.1.148). Genes: ispE (ELQ35_16345, A0A433HG79)
  4-CDP-2-C-methyl-D-erythritol + ATP = 4-CDP-2-C-methyl-D-erythritol 2-phosphate + ADP + H(+) [RHEA:18437]
Step 4 of 6: 2-C-methyl-D-erythritol 2,4-cyclodiphosphate synthase (EC 4.6.1.12). Genes: ispF (ELQ35_16200, A0A433HG92)
  4-CDP-2-C-methyl-D-erythritol 2-phosphate = 2-C-methyl-D-erythritol 2,4-cyclic diphosphate + CMP [RHEA:23864]
Step 5 of 6: (E)-4-hydroxy-3-methylbut-2-enyl-diphosphate synthase (flavodoxin) (EC 1.17.7.3). Genes: ispG (ELQ35_12630, A0A3S0VI32)
  (2E)-4-hydroxy-3-methylbut-2-enyl diphosphate + oxidized [flavodoxin] + H2O + 2 H(+) = 2-C-methyl-D-erythritol 2,4-cyclic diphosphate + reduced [flavodoxin] [RHEA:43604]
Step 6 of 6: 4-hydroxy-3-methylbut-2-enyl diphosphate reductase (EC 1.17.7.4). Genes: ispH (ELQ35_12680, A0A433HJU2)
  isopentenyl diphosphate + 2 oxidized [2Fe-2S]-[ferredoxin] + H2O = (2E)-4-hydroxy-3-methylbut-2-enyl diphosphate + 2 reduced [2Fe-2S]-[ferredoxin] + 2 H(+) [RHEA:24488]
  dimethylallyl diphosphate + 2 oxidized [2Fe-2S]-[ferredoxin] + H2O = (2E)-4-hydroxy-3-methylbut-2-enyl diphosphate + 2 reduced [2Fe-2S]-[ferredoxin] + 2 H(+) [RHEA:24825]

Pathway: isopentenyl diphosphate biosynthesis via DXP pathway (isoprenoid biosynthesis) in Peribacillus cavernae.
